Organism: Rhodococcus wratislaviensis NBRC 100605. Proteins placed by automatic annotation (unreviewed entries).

Sub-pathway: L-alanine and anthranilate from L-kynurenine
Step 1 of 1: kynureninase (EC 3.7.1.3). Genes: RW1_004_00580 (X0PK19)
  L-kynurenine + H2O = anthranilate + L-alanine + H(+) [RHEA:16813]
  3-hydroxy-L-kynurenine + H2O = 3-hydroxyanthranilate + L-alanine + H(+) [RHEA:25143]

Pathway: L-kynurenine degradation (amino-acid degradation) in Rhodococcus wratislaviensis NBRC 100605.
